Pyridoxine 5'-phosphate biosynthesis in Bisbaumannia pacifica

Class: Cofactor biosynthesis. Proteins placed by automatic annotation (unreviewed entries).

Sub-pathway: pyridoxine 5'-phosphate from D-erythrose 4-phosphate
Step 2 of 5: 4-phosphoerythronate dehydrogenase (EC 1.1.1.290). Genes: pdxB (HPA02_34470, A0A510XCI7)
  4-phospho-D-erythronate + NAD(+) = (R)-3-hydroxy-2-oxo-4-phosphooxybutanoate + NADH + H(+) [RHEA:18829]
Step 3 of 5: phosphoserine transaminase (EC 2.6.1.52). Genes: serC (HPA02_24390, A0A510X9N6)
  O-phospho-L-serine + 2-oxoglutarate = 3-phosphooxypyruvate + L-glutamate [RHEA:14329]
  4-(phosphooxy)-L-threonine + 2-oxoglutarate = (R)-3-hydroxy-2-oxo-4-phosphooxybutanoate + L-glutamate [RHEA:16573]
Step 4 of 5: 4-hydroxythreonine-4-phosphate dehydrogenase (EC 1.1.1.262). Genes: pdxA1 (HPA02_04970, A0A510X487)
  4-(phosphooxy)-L-threonine + NAD(+) = 3-amino-2-oxopropyl phosphate + CO2 + NADH [RHEA:32275]
Step 5 of 5: pyridoxine 5'-phosphate synthase (EC 2.6.99.2). Genes: pdxJ (HPA02_10530, A0A510XE31)
  3-amino-2-oxopropyl phosphate + 1-deoxy-D-xylulose 5-phosphate = pyridoxine 5'-phosphate + phosphate + 2 H2O + H(+) [RHEA:15265]
